Organism: Aquella oligotrophica DSM 100970, genome GCF_002892535.1 (Betaproteobacteria); 5 of 6 orthologous groups of one pathway present.

- GlnA, Glutamine synthetase (COG0174; EC 6.3.1.2): CUN60_RS11445 (WP_102952168.1, 470 aa)
  L-glutamate + NH4(+) + ATP = L-glutamine + ADP + phosphate + H(+)
- GltB1, Glutamate synthase domain 1 (COG0067; EC 1.4.1.13): CUN60_RS02855 (WP_102950582.1, 1471 aa)
  2 L-glutamate + NADP(+) = L-glutamine + 2-oxoglutarate + NADPH + H(+)
- GltB2, Glutamate synthase domain 2 (COG0069; EC 1.4.1.13): CUN60_RS00625 (WP_102950164.1, 533 aa), CUN60_RS02855 (WP_102950582.1, 1471 aa)
  2 L-glutamate + NADP(+) = L-glutamine + 2-oxoglutarate + NADPH + H(+)
- GltB3, Glutamate synthase domain 3 (COG0070; EC 1.4.1.13): CUN60_RS02855 (WP_102950582.1, 1471 aa)
  2 L-glutamate + NADP(+) = L-glutamine + 2-oxoglutarate + NADPH + H(+)
- GltD, NADPH-dependent glutamate synthase small chain (COG0493; EC 1.4.1.13): CUN60_RS02850 (WP_102950581.1, 465 aa)
  2 L-glutamate + NADP(+) = L-glutamine + 2-oxoglutarate + NADPH + H(+)
Not found in this genome: GdhA (COG0334)

Pathway or system: Glutamine biosynthesis.
